Phytohormone action > jasmonic acid > biosynthesis > OPC-8:CoA synthetase (ACS)
Daucus carota, MapMan bin assignment (PLAZA 5.0)

Identifier: 11.7.1.7
Parent bin: Phytohormone action > jasmonic acid > biosynthesis

Genes assigned to this bin (2):
- DCAR_009523
- DCAR_013901
